Pathway: ABC transporters - Edaphobacter albus
KEGG pathway edg02010
Organism: Edaphobacter albus (Prokaryotes > Bacteria > Acidobacteriota > Edaphobacter)
The steps and any description are KEGG's general ones. This genome's genes are matched to them by orthology.
Class: Environmental Information Processing > Membrane transport

The ATP-binding cassette (ABC) transporters form one of the largest known protein families, and are widespread in bacteria, archaea, and eukaryotes. They couple ATP hydrolysis to active transport of a wide variety of substrates such as ions, sugars, lipids, sterols, peptides, proteins, and drugs. The structure of a prokaryotic ABC transporter usually consists of three components; typically two integral membrane proteins each having six transmembrane segments, two peripheral proteins that bind and hydrolyze ATP, and a periplasmic (or lipoprotein) substrate-binding protein. Many of the genes for the three components form operons as in fact observed in many bacterial and archaeal genomes. On the other hand, in a typical eukaryotic ABC transporter, the membrane spanning protein and the ATP-binding protein are fused, forming a multi-domain protein with the membrane-spanning domain (MSD) and the nucleotide-binding domain (NBD).

[Interactions and regulation (reference wiring, genes placed by orthology)]
Orthophosphate is linked to the complex of pstB + pstA + pstC + pstS (relation type not given).
Molybdate is linked to the complex of modB + modA (relation type not given).
Lipoprotein is linked to the complex of H7846_09955 [lolD] + H7846_09960 [lolC_E_F] (relation type not given).
Lipopolysaccharide is linked to lptB (relation type not given).
Heme is linked to the complex of H7846_06655 [ccmB] + ccsA (relation type not given).
Betaine/Choline/L-Proline is linked to the complex of H7846_13015 [opuA] + H7846_13010 [opuBD] + H7846_13005 [opuC] (relation type not given).
Oligopeptide is linked to H7846_05480 [oppF] (relation type not given).
Glutathione is linked to H7846_07535 [gsiC] (relation type not given).
Phospholipid is linked to the complex of H7846_09520 [mlaF] + H7846_09525 [mlaE] + H7846_05725 [mlaD] (relation type not given).
AI-2/D-Ribose/D-Xylose is linked to the complex of H7846_17165 [rbsA] + H7846_13755 [rbsB] (relation type not given).

[Genes]
modA (H7846_08420): molybdate ABC transporter substrate-binding protein [K02020]
modB (H7846_08415): molybdate ABC transporter permease subunit [K02018]
H7846_13005: ABC transporter substrate-binding protein [K05845]
H7846_13010: ABC transporter permease [K05846]
H7846_13015: ATP-binding cassette domain-containing protein [K05847; EC 7.6.2.9]
H7846_05725: MCE family protein [K02067]
H7846_09525: ABC transporter permease [K02066]
H7846_09520: ATP-binding cassette domain-containing protein [K02065]
H7846_13755: substrate-binding domain-containing protein [K10439]
H7846_17165: sugar ABC transporter ATP-binding protein [K10441; EC 7.5.2.7]
pstS (H7846_10770): phosphate ABC transporter substrate-binding protein PstS [K02040]
pstC (H7846_10765): phosphate ABC transporter permease subunit PstC [K02037]
pstA (H7846_10760): phosphate ABC transporter permease PstA [K02038]
pstB (H7846_10755): phosphate ABC transporter ATP-binding protein [K02036; EC 7.3.2.1]
H7846_05480: ABC transporter ATP-binding protein [K10823]
H7846_07535: ABC transporter permease [K13890]
H7846_09960: ABC transporter permease [K09808]
H7846_09955: ABC transporter ATP-binding protein [K09810; EC 7.6.2.-]
ccsA (H7846_06650): cytochrome c biogenesis protein CcsA [K02195]
H7846_06655: heme exporter protein CcmB [K02194]
lptB (H7846_12010): LPS export ABC transporter ATP-binding protein [K06861; EC 7.5.2.5]
H7846_13980: ABC transporter ATP-binding protein [K11085; EC 7.5.2.6]
H7846_12135: ABC transporter ATP-binding protein [K18889]
H7846_10810: ABC transporter ATP-binding protein [K18890]
